Organism: Paenibacillus montanisoli. Proteins placed by automatic annotation (unreviewed entries).

Sub-pathway: FAD from FMN
Step 1 of 1: FAD synthase (EC 2.7.7.2); riboflavin kinase (EC 2.7.1.26). Genes: DL346_12470 (A0A328U830)
  FMN + ATP + H(+) = FAD + diphosphate [RHEA:17237]
  riboflavin + ATP = FMN + ADP + H(+) [RHEA:14357]

Pathway: FAD biosynthesis (cofactor biosynthesis) in Paenibacillus montanisoli.
